A KEGG organism pathway
Organism: Glaesserella parasuis SH0165 (Prokaryotes > Bacteria > other Gammaproteobacteria > Glaesserella)
Projected from a reference pathway through KEGG orthologs, so not all of it need apply to this organism.

## Genes
* secA (HAPS_0226): preprotein translocase subunit SecA [K03070; EC 7.4.2.8]
* secB (HAPS_1477): preprotein translocase subunit SecB [K03071]
* secD (HAPS_0967): preprotein translocase subunit SecD [K03072]
* secE (HAPS_1817): preprotein translocase subunit SecE [K03073]
* secF (HAPS_0966): preprotein translocase subunit SecF [K03074]
* secG (HAPS_0427): preprotein translocase subunit SecG [K03075]
* secY (HAPS_1434): preprotein translocase subunit SecY [K03076]
* lepB (HAPS_0129): signal peptidase I [K03100; EC 3.4.21.89]
* lspA (HAPS_1305): lipoprotein signal peptidase [K03101; EC 3.4.23.36]
* ffh (HAPS_1508): signal recognition particle GTPase [K03106; EC 3.6.5.4]
* ftsY (HAPS_1856): fused signal recognition particle receptor [K03110]
* tatA (HAPS_1393): sec-independent protein translocase protein TatA [K03116]
* tatB (HAPS_1392): sec-independent protein translocase protein TatB [K03117]
* tatC (HAPS_1391): sec-independent protein translocase protein TatC [K03118]
* yajC (HAPS_0968): preprotein translocase subunit YajC [K03210]
* yidC (HAPS_1394): YidC/Oxa1 family membrane protein insertase [K03217]

Name of this pathway: Protein export - Glaesserella parasuis SH0165
KEGG pathway hap03060
Class: Genetic Information Processing > Folding, sorting and degradation
